Pyrimidine salvage in Dialister massiliensis Marseille-P5638

Genome GCF_900343095.1 (Negativicutes); 6 of 11 orthologous groups present.

- Cdd, Cytidine deaminase (COG0295; EC 3.5.4.5): DHT67_RS04585 (WP_022382387.1, 143 aa)
  (1) cytidine + H2O + H(+) = uridine + NH4(+). (2) 2'-deoxycytidine + H2O + H(+) = 2'-deoxyuridine + NH4(+)
- SsnA, Cytosine deaminase (COG0402; EC 3.5.4.1): DHT67_RS01615 (WP_108849751.1, 427 aa)
  cytosine + H2O + H(+) = uracil + NH4(+)
- Upp, Uracil phosphoribosyltransferase (COG0035; EC 2.4.2.9): DHT67_RS09510 (WP_269459762.1, 208 aa)
  UMP + diphosphate = 5-phospho-alpha-D-ribose 1-diphosphate + uracil
- Udk, Uridine kinase (COG0572; EC 2.7.1.48): DHT67_RS00535 (WP_108849631.1, 549 aa)
  (1) uridine + ATP = UMP + ADP + H(+). (2) cytidine + ATP = CMP + ADP + H(+)
- NrdA, Ribonucleotide reductase alpha subunit (COG0209; EC 1.17.4.1): DHT67_RS03960 (WP_108849994.1, 634 aa)
  a 2'-deoxyribonucleoside 5'-diphosphate + [thioredoxin]-disulfide + H2O = a ribonucleoside 5'-diphosphate + [thioredoxin]-dithiol
- Udp, Uridine phosphorylase (COG2820; EC 2.4.2.3): DHT67_RS06150 (WP_022382543.1, 267 aa), DHT67_RS07670 (WP_108850487.1, 248 aa), DHT67_RS07675 (WP_022381922.1, 248 aa)
  uridine + phosphate = alpha-D-ribose 1-phosphate + uracil
Not found in this genome: PyrR (COG2065), DeoA (COG0213), NrdB (COG0208), Tdk (COG1435), URH1 (COG1957)
